PRIM1
Organism: Homo sapiens

Predicted complexes listed under this subunit:
PRIM1, PRIM2, NLGN4Y [hu.MAP3]